Pathway: Glycerophospholipid metabolism - Sinorhizobium chiapasense
KEGG pathway schp00564
Organism: Sinorhizobium chiapasense (Prokaryotes > Bacteria > Alphaproteobacteria > Sinorhizobium)
Genes are placed on KEGG's reference pathway by orthology. The organism may not use every step.
Class: Metabolism > Lipid metabolism

Phosphatidylcholine (PC) biosynthesis, PE => PC (module M00091, complete in this genome):
1. Phosphatidylethanolamine => Phosphatidyl-N-methylethanolamine. S-Adenosyl-L-methionine + Phosphatidylethanolamine <=> S-Adenosyl-L-homocysteine + Phosphatidyl-N-methylethanolamine (R02056, EC 2.1.1.17). Catalysed by phosphatidylethanolamine/phosphatidyl-N-methylethanolamine N-methyltransferase: RB548_20400.
2. Phosphatidyl-N-methylethanolamine => Phosphatidyl-N-dimethylethanolamine. S-Adenosyl-L-methionine + Phosphatidyl-N-methylethanolamine <=> S-Adenosyl-L-homocysteine + Phosphatidyl-N-dimethylethanolamine (R03424, EC 2.1.1.71). Catalysed by phosphatidylethanolamine/phosphatidyl-N-methylethanolamine N-methyltransferase: RB548_20400.
3. Phosphatidyl-N-dimethylethanolamine => Phosphatidylcholine. S-Adenosyl-L-methionine + Phosphatidyl-N-dimethylethanolamine <=> S-Adenosyl-L-homocysteine + Phosphatidylcholine (R01320, EC 2.1.1.71). Catalysed by phosphatidylethanolamine/phosphatidyl-N-methylethanolamine N-methyltransferase: RB548_20400.

Phosphatidylethanolamine (PE) biosynthesis, PA => PS => PE (module M00093, complete in this genome):
1. Phosphatidate => CDP-diacylglycerol. CTP + Phosphatidate <=> Diphosphate + CDP-diacylglycerol (R01799, EC 2.7.7.41). Catalysed by phosphatidate cytidylyltransferase: RB548_06695, RB548_11440.
2. CDP-diacylglycerol => Phosphatidylserine. CDP-diacylglycerol + L-Serine <=> CMP + Phosphatidylserine (R01800, EC 2.7.8.8). Catalysed by CDP-diacylglycerol---serine O-phosphatidyltransferase: pssA (RB548_04760), RB548_22560, RB548_24410.
3. Phosphatidylserine => Phosphatidylethanolamine. Phosphatidylserine <=> Phosphatidylethanolamine + CO2 (R02055, EC 4.1.1.65). Catalysed by phosphatidylserine decarboxylase: RB548_04755.

Further reactions:
- 1,2-Diacyl-sn-glycerol => Phosphatidate. ATP + 1,2-Diacyl-sn-glycerol <=> ADP + Phosphatidate (R02240, EC 2.7.1.107). Catalysed by diacylglycerol kinase (ATP): RB548_08630.
- 1,2-Diacyl-sn-glycerol => Diacylglycerylhomoserine. 1,2-Diacyl-sn-glycerol + S-Adenosyl-L-methionine <=> Diacylglycerylhomoserine + 5'-Methylthioadenosine (R09072). Catalysed by S-adenosylmethionine-diacylglycerol 3-amino-3-carboxypropyl transferase: RB548_12620.
- Diacylglycerylhomoserine => Diacylglyceryl-N,N,N-trimethylhomoserine. Diacylglycerylhomoserine + 3 S-Adenosyl-L-methionine <=> Diacylglyceryl-N,N,N-trimethylhomoserine + 3 S-Adenosyl-L-homocysteine (R09073). Catalysed by S-adenosylmethionine-diacylgycerolhomoserine-N-methlytransferase: RB548_12625.
- sn-Glycero-3-phosphocholine => sn-Glycerol 3-phosphate + Choline. sn-Glycero-3-phosphocholine + H2O <=> Choline + sn-Glycerol 3-phosphate (R01030, EC 3.1.4.46). Catalysed by glycerophosphoryl diester phosphodiesterase: RB548_04550.
- sn-Glycerol 3-phosphate <=> Glycerone phosphate. sn-Glycerol 3-phosphate + NAD+ <=> Glycerone phosphate + NADH + H+ (R00842, EC 1.1.1.94). Catalysed by glycerol-3-phosphate dehydrogenase (NAD(P)+): RB548_17430.
- 1-Acyl-sn-glycerol 3-phosphate => Phosphatidate. Phosphatidate + CoA <=> 1-Acyl-sn-glycerol 3-phosphate + Acyl-CoA (R02241, EC 2.3.1.51). Catalysed by 1-acyl-sn-glycerol-3-phosphate acyltransferase: RB548_15035.
- sn-Glycerol 3-phosphate <=> Glycerone phosphate. sn-Glycerol 3-phosphate + NADP+ <=> Glycerone phosphate + NADPH + H+ (R00844, EC 1.1.1.94). Catalysed by glycerol-3-phosphate dehydrogenase (NAD(P)+): RB548_17430.
- sn-Glycerol 3-phosphate <=> Glycerone phosphate. sn-Glycerol 3-phosphate + FAD <=> Glycerone phosphate + FADH2 (R00848, EC 1.1.5.3). Catalysed by glycerol-3-phosphate dehydrogenase: glpD (RB548_17145).
- sn-Glycerol 3-phosphate => 1-Acyl-sn-glycerol 3-phosphate. Acyl phosphate + sn-Glycerol 3-phosphate <=> 1-Acyl-sn-glycerol 3-phosphate + Orthophosphate (R12241, EC 2.3.1.275). Catalysed by acyl phosphate:glycerol-3-phosphate acyltransferase: plsY (RB548_05670).
- sn-Glycero-3-phosphoethanolamine => Ethanolamine + sn-Glycerol 3-phosphate. sn-Glycero-3-phosphoethanolamine + H2O <=> Ethanolamine + sn-Glycerol 3-phosphate (R01470, EC 3.1.4.46). Catalysed by glycerophosphoryl diester phosphodiesterase: RB548_04550.
- CDP-diacylglycerol => Phosphatidylglycerophosphate. CDP-diacylglycerol + sn-Glycerol 3-phosphate <=> CMP + Phosphatidylglycerophosphate (R01801, EC 2.7.8.5). Catalysed by CDP-diacylglycerol---glycerol-3-phosphate 3-phosphatidyltransferase: pgsA (RB548_04985).
- Phosphatidylglycerol => Cardiolipin. 2 Phosphatidylglycerol <=> Cardiolipin + Glycerol (R07390, EC 2.7.8.-). Catalysed by cardiolipin synthase A/B: RB548_06790.
- Phosphatidylglycerol => Cardiolipin. Phosphatidylglycerol + Phosphatidylethanolamine <=> Cardiolipin + Ethanolamine (R11062, EC 2.7.8.-). Catalysed by cardiolipin synthase C: RB548_05410.
- CDP-diacylglycerol => Phosphatidylcholine. CDP-diacylglycerol + Choline <=> CMP + Phosphatidylcholine (R05794, EC 2.7.8.24). Catalysed by phosphatidylcholine synthase: pcs (RB548_07160).

Other genes on the map:
- RB548_15800: alpha/beta hydrolase [K01048; EC 3.1.1.5]

Modules complete in this genome:
- Phosphatidylcholine (PC) biosynthesis, PE => PC (M00091)
- Phosphatidylethanolamine (PE) biosynthesis, PA => PS => PE (M00093)
